L-arginine degradation via ADI pathway in Aminipila luticellarii

Class: Amino-acid degradation. Proteins placed by automatic annotation (unreviewed entries).

Sub-pathway: carbamoyl phosphate from L-arginine
Step 1 of 2: arginine deiminase (EC 3.5.3.6). Genes: arcA (EQM06_05050, A0A410PUL9)
  L-arginine + H2O = L-citrulline + NH4(+) [RHEA:19597]
